MapMan bin: Protein translocation > peroxisome > importomer translocation system > receptor export system > Pex1-Pex6 subcomplex
Species: Lotus japonicus
Database: MapMan bin assignment (PLAZA 5.0)
Identifier: 23.4.1.5.1
Parent bin: Protein translocation > peroxisome > importomer translocation system > receptor export system
Child terms with annotated genes: Protein translocation > peroxisome > importomer translocation system > receptor export system > Pex1-Pex6 subcomplex > component Pex1 (1); Protein translocation > peroxisome > importomer translocation system > receptor export system > Pex1-Pex6 subcomplex > component Pex6 (1)

Protein translocation > peroxisome > importomer translocation system > receptor export system > Pex1-Pex6 subcomplex > component Pex1 (1):
Lj4g0001942

Protein translocation > peroxisome > importomer translocation system > receptor export system > Pex1-Pex6 subcomplex > component Pex6 (1):
- Lj1g0003563
